RNA biosynthesis > RNA polymerase II-dependent transcription > transcription co-activation > SAGA complex > DUB histone deubiquitinating module
Dioscorea dumetorum, MapMan bin assignment (PLAZA 5.0)

Identifier: 15.3.4.3.2
Parent bin: RNA biosynthesis > RNA polymerase II-dependent transcription > transcription co-activation > SAGA complex
Child terms with annotated genes: RNA biosynthesis > RNA polymerase II-dependent transcription > transcription co-activation > SAGA complex > DUB histone deubiquitinating module > component SGF11 (1); RNA biosynthesis > RNA polymerase II-dependent transcription > transcription co-activation > SAGA complex > DUB histone deubiquitinating module > component UBP22 (1); RNA biosynthesis > RNA polymerase II-dependent transcription > transcription co-activation > SAGA complex > DUB histone deubiquitinating module > component SUS1/ENY2 (2)

RNA biosynthesis > RNA polymerase II-dependent transcription > transcription co-activation > SAGA complex > DUB histone deubiquitinating module > component SGF11 (1):
DDU059G0077

RNA biosynthesis > RNA polymerase II-dependent transcription > transcription co-activation > SAGA complex > DUB histone deubiquitinating module > component UBP22 (1):
DDU500G0231

RNA biosynthesis > RNA polymerase II-dependent transcription > transcription co-activation > SAGA complex > DUB histone deubiquitinating module > component SUS1/ENY2 (2):
- DDU709G0008
- DDU049G0106
